Organism: Oryza sativa ssp. indica
Source: MapMan bin assignment (PLAZA 5.0)

Genes assigned to this bin (1):
- OsR498G0101752900.01

MapMan bin: Photosynthesis > photophosphorylation > chlororespiration > NADH dehydrogenase-like (NDH) complex > assembly and maintenance > assembly factor (CRR41)
Identifier: 1.1.8.1.6.8
Parent bin: Photosynthesis > photophosphorylation > chlororespiration > NADH dehydrogenase-like (NDH) complex > assembly and maintenance
